# Teichoic acid biosynthesis - Stenotrophomonas pavanii
KEGG pathway spaq00552
Organism: Stenotrophomonas pavanii (Prokaryotes > Bacteria > other Gammaproteobacteria > Stenotrophomonas)
Genes are placed on KEGG's reference pathway by orthology. The organism may not use every step.
Only part of this genome's gene assignments is listed here.
Class: Metabolism > Glycan biosynthesis and metabolism

Reactions:
* di-trans,poly-cis-Undecaprenyl diphosphate => di-trans,poly-cis-Undecaprenyl phosphate. di-trans,poly-cis-Undecaprenyl diphosphate + H2O <=> di-trans,poly-cis-Undecaprenyl phosphate + Orthophosphate (R05627, EC 3.6.1.27). Catalysed by undecaprenyl-diphosphatase: STNY_R01150; undecaprenyl-diphosphatase: STNY_R08810.
